Protoporphyrin-IX biosynthesis in Euzebyella marina

Class: Porphyrin-containing compound metabolism. Proteins placed by automatic annotation (unreviewed entries).

Sub-pathway: 5-aminolevulinate from L-glutamyl-tRNA(Glu)
Step 1 of 2: glutamyl-tRNA reductase (EC 1.2.1.70). Genes: hemA (D1013_01740, A0A3G2L1U6)
  (S)-4-amino-5-oxopentanoate + tRNA(Glu) + NADP(+) = L-glutamyl-tRNA(Glu) + NADPH + H(+) [RHEA:12344]
Step 2 of 2: glutamate-1-semialdehyde 2,1-aminomutase (EC 5.4.3.8). Genes: hemL (D1013_04740, A0A3G2L3C4)
  (S)-4-amino-5-oxopentanoate = 5-aminolevulinate [RHEA:14265]

Sub-pathway: coproporphyrinogen-III from 5-aminolevulinate
Step 1 of 4: porphobilinogen synthase (EC 4.2.1.24). Genes: D1013_01700 (A0A3G2L1R4)
  2 5-aminolevulinate = porphobilinogen + 2 H2O + H(+) [RHEA:24064]
Step 4 of 4: uroporphyrinogen decarboxylase (EC 4.1.1.37). Genes: hemE (D1013_01730, A0A3G2L1Q9)
  uroporphyrinogen III + 4 H(+) = coproporphyrinogen III + 4 CO2 [RHEA:19865]

Sub-pathway: protoporphyrinogen-IX from coproporphyrinogen-III (AdoMet route)
Step 1 of 1: coproporphyrinogen dehydrogenase (EC 1.3.98.3). Genes: hemN (D1013_13040, A0A3G2L7M6)
  coproporphyrinogen III + 2 S-adenosyl-L-methionine = protoporphyrinogen IX + 2 5'-deoxyadenosine + 2 L-methionine + 2 CO2 [RHEA:15425]

Sub-pathway: protoporphyrin-IX from protoporphyrinogen-IX
Step 1 of 1. Genes: D1013_01790 (A0A3G2L1V5)
  protoporphyrinogen IX + 3 A = protoporphyrin IX + 3 AH2 [RHEA:62000]
